Organism: Carica papaya
Source: MapMan bin assignment (PLAZA 5.0)

Factor (1):
Cpa.g.sc0.161

MapMan bin: Vesicle trafficking > post-Golgi trafficking > vesicle tethering > RAB-GTPase guanyl-nucleotide exchange
Identifier: 22.3.4.3
Parent bin: Vesicle trafficking > post-Golgi trafficking > vesicle tethering
Child terms with annotated genes: Vesicle trafficking > post-Golgi trafficking > vesicle tethering > RAB-GTPase guanyl-nucleotide exchange > RAB-H1 GTPase nucleotide exchange factor (LOT) (1)
